L-lysine degradation via saccharopine pathway in Friedmanniomyces simplex

Class: Amino-acid degradation. Proteins placed by automatic annotation (unreviewed entries).

Other members. Genes: B0A55_07315 (A0A4U0WYE4)
